Chlorophyll biosynthesis in Palleronia aestuarii

Class: Porphyrin-containing compound metabolism. Proteins placed by automatic annotation (unreviewed entries).

Member: magnesium-protoporphyrin IX monomethyl ester (oxidative) cyclase (EC 1.14.13.81). Genes: acsF (LX81_01918, A0A2W7Q4E2)
  Mg-protoporphyrin IX 13-monomethyl ester + 3 NADPH + 3 O2 + 2 H(+) = 3,8-divinyl protochlorophyllide a + 3 NADP(+) + 5 H2O [RHEA:33235]
Member: 3,8-divinyl protochlorophyllide a 8-vinyl-reductase (NADPH) (EC 1.3.1.75). Genes: LX81_03761 (A0A2W7MUS0)
  protochlorophyllide a + NADP(+) = 3,8-divinyl protochlorophyllide a + NADPH + H(+) [RHEA:48884]
